A KEGG organism pathway
Organism: Vibrio ostreae (Prokaryotes > Bacteria > other Gammaproteobacteria > Vibrio)
Projected from a reference pathway through KEGG orthologs, so not all of it need apply to this organism.
Only part of this genome's gene assignments is listed here.

Reactions
* Digalactosylceramide => Galactosylceramide. Digalactosylceramide + H2O <=> Galactosylceramide + D-Galactose (R04019, EC 3.2.1.22). Catalysed by alpha-galactosidase: KNV97_09705.
* Lactosylceramide => Glucosylceramide. Lactosylceramide + H2O <=> Glucosylceramide + D-Galactose (R03355, EC 3.2.1.23). Catalysed by beta-galactosidase: KNV97_07250.
* alpha-D-Galactosyl-(1->4)-beta-D-galactosyl-(1->4)-beta-D-glucosyl-(1<->1)-ceramide => Lactosylceramide. alpha-D-Galactosyl-(1->4)-beta-D-galactosyl-(1->4)-beta-D-glucosyl-(1<->1)-ceramide + H2O <=> D-Galactose + Lactosylceramide (R03618, EC 3.2.1.22). Catalysed by alpha-galactosidase: KNV97_09705.

Name of this pathway: Sphingolipid metabolism - Vibrio ostreae
KEGG pathway vos00600
Class: Metabolism > Lipid metabolism
